Sulfur relay system - Shewanella decolorationis
KEGG pathway sdeo04122
Organism: Shewanella decolorationis (Prokaryotes > Bacteria > other Gammaproteobacteria > Shewanella)
Projected from a reference pathway through KEGG orthologs, so not all of it need apply to this organism.
Class: Genetic Information Processing > Folding, sorting and degradation

## Interactions and regulation (reference wiring, genes placed by orthology)
- Key: -> activation, -| inhibition, => induced expression, =| repressed expression, --- binding, -+- dissociation, ..> indirect effect, -/- lost interaction, ... state change.
- D0436_12070 [iscS] -> D0436_16440 [TST]
- D0436_12070 [iscS] -> tusA/D0436_09150 [tusA]
- tusA/D0436_09150 [tusA] -> tusD
- tusD -> tusC; D0436_10870 [tusE]
- D0436_10870 [tusE] -> mnmA (binding/association)
- moaD --- moeB
- moaD -> moaE
- D0436_12070 [iscS] -> moeB
- tusB -> tusC
- D0436_12070 [iscS] -> thiI
- thiI --- D0436_09950 [thiF]
- thiS -> D0436_09950 [thiF]

## Genes
- D0436_12070: IscS subfamily cysteine desulfurase [K04487; EC 2.8.1.7]
- D0436_16440: sulfurtransferase [K01011; EC 2.8.1.1, 2.8.1.2]
- tusA (D0436_00205): sulfurtransferase TusA [K04085; EC 2.8.1.-]
- D0436_09150: sulfurtransferase TusA family protein [K04085; EC 2.8.1.-]
- tusB (D0436_10875): sulfurtransferase complex subunit TusB [K07237]
- tusC (D0436_10880): sulfurtransferase complex subunit TusC [K07236]
- tusD (D0436_10885): sulfurtransferase complex subunit TusD [K07235; EC 2.8.1.-]
- D0436_10870: TusE/DsrC/DsvC family sulfur relay protein [K11179; EC 2.8.1.-]
- mnmA (D0436_11670): tRNA 2-thiouridine(34) synthase MnmA [K00566; EC 2.8.1.13]
- moaE (D0436_02410): molybdopterin synthase catalytic subunit MoaE [K03635; EC 2.8.1.12]
- moaA (D0436_02395): GTP 3',8-cyclase MoaA [K03639; EC 4.1.99.22]
- moaA (D0436_21535): GTP 3',8-cyclase MoaA [K03639; EC 4.1.99.22]
- moaD (D0436_02405): molybdopterin synthase sulfur carrier subunit [K03636]
- moeB (D0436_00880): molybdopterin-synthase adenylyltransferase MoeB [K21029; EC 2.7.7.80]
- moaC (D0436_02400): cyclic pyranopterin monophosphate synthase MoaC [K03637; EC 4.6.1.17]
- mog (D0436_00565): molybdopterin adenylyltransferase [K03831; EC 2.7.7.75]
- thiI (D0436_15395): tRNA 4-thiouridine(8) synthase ThiI [K03151; EC 2.8.1.4]
- thiS (D0436_09955): sulfur carrier protein ThiS [K03154]
- D0436_09950: HesA/MoeB/ThiF family protein [K03148; EC 2.7.7.73]
